Entner-Doudoroff pathway in Nocardiopsis alba ATCC BAA-2165

Genome GCF_000294515.1 (Actinomycetota); 1 of 1 orthologous groups present.

- Eda, 2-keto-3-deoxy-6-phosphogluconate aldolase (COG0800; EC 4.1.2.14): B005_RS09640 (WP_014911859.1, 212 aa)
  2-dehydro-3-deoxy-6-phospho-D-gluconate = D-glyceraldehyde 3-phosphate + pyruvate
